AMP biosynthesis via de novo pathway in Sphaerosporella brunnea

Class: Purine metabolism. Proteins placed by automatic annotation (unreviewed entries).

Sub-pathway: AMP from IMP
Step 1 of 2: adenylosuccinate synthase (EC 6.3.4.4). Genes: FN846DRAFT_501833 (A0A5J5EE83)
  IMP + L-aspartate + GTP = N(6)-(1,2-dicarboxyethyl)-AMP + GDP + phosphate + 2 H(+) [RHEA:15753]
Step 2 of 2: adenylosuccinate lyase (EC 4.3.2.2). Genes: FN846DRAFT_972885 (A0A5J5EGA7)
  (2S)-2-[5-amino-1-(5-phospho-beta-D-ribosyl)imidazole-4-carboxamido]succinate = 5-amino-1-(5-phospho-beta-D-ribosyl)imidazole-4-carboxamide + fumarate [RHEA:23920]
  N(6)-(1,2-dicarboxyethyl)-AMP = fumarate + AMP [RHEA:16853]
